Organism: Grallaria varia. Proteins placed by automatic annotation (unreviewed entries).

Sub-pathway: acetoacetate and fumarate from L-phenylalanine
Step 1 of 6: phenylalanine 4-monooxygenase (EC 1.14.16.1). Genes: Pah (GRAVAR_R07885, A0A7K9A017)
  (6R)-L-erythro-5,6,7,8-tetrahydrobiopterin + L-phenylalanine + O2 = (4aS,6R)-4a-hydroxy-L-erythro-5,6,7,8-tetrahydrobiopterin + L-tyrosine [RHEA:20273]
Step 2 of 6: tyrosine transaminase (EC 2.6.1.5); aromatic-amino-acid transaminase (EC 2.6.1.57). Genes: Tat (GRAVAR_R00752, A0A7K8ZMX8)
  L-tyrosine + 2-oxoglutarate = 3-(4-hydroxyphenyl)pyruvate + L-glutamate [RHEA:15093]
Step 4 of 6: homogentisate 1,2-dioxygenase (EC 1.13.11.5). Genes: Hgd (GRAVAR_R07827, A0A7K8ZEY6)
  homogentisate + O2 = 4-maleylacetoacetate + H(+) [RHEA:15449]
Step 5 of 6: maleylacetoacetate isomerase (EC 5.2.1.2); glutathione transferase (EC 2.5.1.18). Genes: Gstz1 (GRAVAR_R03386, A0A7K8ZN53)
  4-maleylacetoacetate = 4-fumarylacetoacetate [RHEA:14817]
  RX + glutathione = an S-substituted glutathione + a halide anion + H(+) [RHEA:16437]
Step 6 of 6: fumarylacetoacetase (EC 3.7.1.2). Genes: Fah (GRAVAR_R08955, A0A7K9AF55)
  4-fumarylacetoacetate + H2O = acetoacetate + fumarate + H(+) [RHEA:10244]

Pathway: L-phenylalanine degradation (amino-acid degradation) in Grallaria varia.
